MapMan bin: Lipid metabolism > lipid A biosynthesis > UDP-3-O-(3-hydroxymyristoyl)glucosamine N-acyltransferase (LpxD)
Species: Tripterygium wilfordii
Database: MapMan bin assignment (PLAZA 5.0)
Identifier: 5.6.3
Parent bin: Lipid metabolism > lipid A biosynthesis

Genes assigned to this bin (1):
- TWI38G0264
